Ergosterol biosynthesis in Mucor plumbeus

Class: Steroid metabolism. Proteins placed by automatic annotation (unreviewed entries).

Other members. Genes: INT46_008537 (A0A8H7USE6)
